Glycerolipid metabolism in Eikenella glucosivorans
Subsystem of 2766967.3 (emmamglass/ProbioticsAndWomensHealth), a genome-scale metabolic model of Eikenella glucosivorans. It holds 3 reactions and 5 genes.
The model file names no subsystems; reactions are grouped by the subsystem or pathway that their identifiers have in BiGG, VMH, KEGG or MetaCyc, so a group may be only a fragment of its pathway.
Identifiers like alr:DS731_10235 are KEGG genes, often of other species, which seem to stand in for this genome's matching genes.

- 1,2-Diacyl-sn-glycerol + ATP ⇌ ADP + H+ + 1,2-diacyl-sn-glycerol 3-phosphate in the cytosol. ATP:1,2-diacylglycerol 3-phosphotransferase (EC 2.7.1.107), encoded by alr:DS731_10235 or ecor:SAMEA4412678_0314.
- D-Glyceraldehyde + H2O + NAD → Glycerate + NADH + 2 H+ in the cytosol. D-Glyceraldehyde:Nad+ Oxidoreductase (EC 1.2.1.3), encoded by arb:A9P82_04085 or ecor:SAMEA4412678_1070.
- Glyceride + H2O ⇌ Carboxylic acid + H+ + Glycerol in the cytosol. Monoacylglycerol Acylhydrolase (EC 3.1.1.23, 3.1.1.79), encoded by lis:LIL_12806.

Genes: alr:DS731_10235, ecor:SAMEA4412678_0314, arb:A9P82_04085, ecor:SAMEA4412678_1070, lis:LIL_12806